Target: 4933427D14Rik
Organism: Mus musculus (translated from human by orthology)
Evidence: text mining, prediction, high-throughput screens or automatic expansion of pathway diagrams; not curated as such by hand
Identifier: A0A0R4J1C3

Text-mined or predicted regulation:
- Transcription factors without a cited paper, each regulates transcription of 4933427D14Rik: E2f1, Egr1, Ets1, Tfap2c [PAZAR, DoRothEA confidence D]; Elk1 [ReMap, DoRothEA confidence D]; Rfx2 [HOCOMOCO, ReMap, DoRothEA confidence C]